Organism: Aphanomyces euteiches. Proteins placed by automatic annotation (unreviewed entries).

Sub-pathway: D-ribose 5-phosphate from D-ribulose 5-phosphate (non-oxidative stage)
Step 1 of 1: ribose-5-phosphate isomerase (EC 5.3.1.6). Genes: Ae201684_001794 (A0A6G0XSB7)
  aldehydo-D-ribose 5-phosphate = D-ribulose 5-phosphate [RHEA:14657]

Sub-pathway: D-glyceraldehyde 3-phosphate and beta-D-fructose 6-phosphate from D-ribose 5-phosphate and D-xylulose 5-phosphate (non-oxidative stage)
Step 2 of 3: transaldolase (EC 2.2.1.2). Genes: Ae201684_002212 (A0A6G0XRS0)
  D-sedoheptulose 7-phosphate + D-glyceraldehyde 3-phosphate = D-erythrose 4-phosphate + beta-D-fructose 6-phosphate [RHEA:17053]

Sub-pathway: D-ribulose 5-phosphate from D-glucose 6-phosphate (oxidative stage)
Step 1 of 3: glucose-6-phosphate dehydrogenase (NADP(+)) (EC 1.1.1.49); glucose-6-phosphate dehydrogenase [NAD(P)(+)] (EC 1.1.1.363). Genes: Ae201684_006677 (A0A6G0XBQ4), Ae201684_003810 (A0A6G0XKJ1)
  D-glucose 6-phosphate + NADP(+) = 6-phospho-D-glucono-1,5-lactone + NADPH + H(+) [RHEA:15841]
Step 2 of 3: 6-phosphogluconolactonase (EC 3.1.1.31). Genes: Ae201684_011664 (A0A6G0WUE9)
  6-phospho-D-glucono-1,5-lactone + H2O = 6-phospho-D-gluconate + H(+) [RHEA:12556]
Step 3 of 3: phosphogluconate dehydrogenase (NADP(+)-dependent, decarboxylating) (EC 1.1.1.44). Genes: Ae201684_015409 (A0A6G0WGM4)
  6-phospho-D-gluconate + NADP(+) = D-ribulose 5-phosphate + CO2 + NADPH [RHEA:10116]

Pathway: pentose phosphate pathway (carbohydrate degradation) in Aphanomyces euteiches.
